Response to iron deficiency

Organism: Pinus taeda
Source: Plant Reactome R-PTA-9025714

Inferred computationally, by protein orthology, from the curated rice pathway; names of forms and residue numbers follow that pathway's proteins.

Parent pathway: Inorganic nutrients metabolism
Contains the pathways:
- Mugineic acid biosynthesis (followed by: Iron uptake and transport in root vascular system)
- Iron uptake and transport in root vascular system

Participating genes (sub-pathways included) (35): PITA_000003863-RA, PITA_000006851-RA, PITA_000006858-RA, PITA_000008358-RA, PITA_000008720-RA, PITA_000008724-RA, PITA_000008725-RA, PITA_000012248-RA, PITA_000020992-RA, PITA_000026495-RA, PITA_000033895-RA, PITA_000034497-RA, PITA_000035329-RA, PITA_000038485-RA, PITA_000043050-RA, PITA_000043051-RA, PITA_000047436-RA, PITA_000051423-RA, PITA_000053262-RA, PITA_000053684-RA, PITA_000054892-RA, PITA_000055464-RA, PITA_000058033-RA, PITA_000058765-RA, PITA_000060056-RA, PITA_000060209-RA, PITA_000064812-RA, PITA_000075058-RA, PITA_000075625-RA, PITA_000079217-RA, PITA_000087204-RA, PITA_000087673-RA, PITA_000089861-RA, PITA_000089891-RA, PITA_000094251-RA